One subsystem of EMBL GEMs Rathayibacter toxicus WAC3373, a genome-scale metabolic model of Rathayibacter toxicus WAC3373: 3 reactions and 5 genes.
The model file names no subsystems; reactions are grouped by the subsystem or pathway that their identifiers have in BiGG, VMH, KEGG or MetaCyc, so a group may be only a fragment of its pathway.

1. Glutamine synthetase, EC 6.3.1.2
   ATP + L-Glutamate + Ammonium -> ADP + L-Glutamine + H+ + Phosphate  (cytosol)
   Genes: glnA [WP_027691324_1]

2. Glutaminase, EC 6.3.5.5
   L-Glutamine + H2O -> L-Glutamate + Ammonium  (cytosol)
   Genes: AYW78_RS10220 [WP_027692162_1] or WP_081656701.1

3. Glutamate synthase (NADPH), EC 1.4.1.13
   2-Oxoglutarate + L-Glutamine + H+ + NADPH -> 2 L-Glutamate + NADP+  (cytosol)
   Genes: AYW78_RS04705 [WP_027691459_1] and gltB [WP_027691460_1]

Subsystem: Glutamate metabolism